RNA processing > messenger ribonucleoparticle (mRNP) export
Spirodela polyrhiza, MapMan bin assignment (PLAZA 5.0)

Identifier: 16.10
Parent bin: RNA processing
Child terms with annotated genes: RNA processing > messenger ribonucleoparticle (mRNP) export > TREX/THO mRNP trafficking complex (19); RNA processing > messenger ribonucleoparticle (mRNP) export > TREX-2 mRNP trafficking complex (6); RNA processing > messenger ribonucleoparticle (mRNP) export > mRNP remodeling (5)

RNA processing > messenger ribonucleoparticle (mRNP) export > TREX/THO mRNP trafficking complex (19):
Spipo0G0183500 Spipo11G0048200 Spipo14G0038400 Spipo18G0009400 Spipo19G0021900 Spipo1G0036900 Spipo1G0048800 Spipo1G0050000 Spipo20G0019300 Spipo21G0027700 Spipo22G0036500 Spipo23G0022300 Spipo23G0029700 Spipo28G0001500 Spipo2G0021900 Spipo30G0005200 Spipo4G0004300 Spipo8G0029800 Spipo8G0051400

RNA processing > messenger ribonucleoparticle (mRNP) export > TREX-2 mRNP trafficking complex (6):
Spipo1G0119500 Spipo23G0028500 Spipo2G0046500 Spipo3G0047900 Spipo3G0066300 Spipo8G0007400

RNA processing > messenger ribonucleoparticle (mRNP) export > mRNP remodeling (5):
Spipo4G0039200 Spipo4G0039300 Spipo3G0014900 Spipo3G0014800 Spipo8G0070600
